Organism: Chenopodium quinoa
Source: MapMan bin assignment (PLAZA 5.0)

Peptide chain release factor (4):
- LOC110727816 (peptide chain release factor APG3, chloroplastic-like)
- LOC110732951 (peptide chain release factor 1-like)
- LOC110734183 (peptide chain release factor 1-like)
- LOC110739305 (peptide chain release factor APG3, chloroplastic-like)

Peptide chain release factor (5):
- AUR62005282
- LOC110701067 (peptide chain release factor PrfB1, chloroplastic-like)
- LOC110710544 (peptide chain release factor PrfB3, chloroplastic)
- LOC110736397 (peptide chain release factor PrfB1, chloroplastic-like)
- LOC110736763 (peptide chain release factor PrfB2, chloroplastic-like)

Ribosome recycling factor (4):
AUR62004807, AUR62036023, AUR62036342, LOC110733819

MapMan bin: Protein biosynthesis > organelle machinery > translation termination
Identifier: 17.7.5
Parent bin: Protein biosynthesis > organelle machinery
Child terms with annotated genes: Protein biosynthesis > organelle machinery > translation termination > peptide chain release factor (PrfA) (4); Protein biosynthesis > organelle machinery > translation termination > peptide chain release factor (PrfB) (5); Protein biosynthesis > organelle machinery > translation termination > ribosome recycling factor (RRF) (4)
